Glycolysis / Gluconeogenesis in Leptospira alexanderi serovar Manhao 3 str L 60
Subsystem of EMBL GEMs Leptospira alexanderi serovar Manhao 3 str L 60, a genome-scale metabolic model of Leptospira alexanderi serovar Manhao 3 str L 60. It holds 14 reactions and 20 genes.
The model file names no subsystems; reactions are grouped by the subsystem or pathway that their identifiers have in BiGG, VMH, KEGG or MetaCyc, so a group may be only a fragment of its pathway.

reaction | equation | compartment | EC | gene rule | PMID
Alcohol dehydrogenase (ethanol, NADP) | Ethanol + Nicotinamide adenine dinucleotide phosphate <-> Acetaldehyde + H+ + Nicotinamide adenine dinucleotide phosphate - reduced | cytosol | 1.1.1.1, 1.1.1.184, 1.1.1.2 | WP_010576965.1 | -
Enolase | D-Glycerate 2-phosphate <-> H2O + Phosphoenolpyruvate | cytosol | 4.2.1.11 | WP_010577993.1 | -
Pyruvate kinase | ADP + H+ + Phosphoenolpyruvate -> ATP + Pyruvate | cytosol | 2.7.1.40 | WP_010576444.1 or WP_010579402.1 | -
Pyruvate dehydrogenase | Coenzyme A + Nicotinamide adenine dinucleotide + Pyruvate -> Acetyl-CoA + CO2 + Nicotinamide adenine dinucleotide - reduced | cytosol | 2.3.1.12 | WP_010578044.1 and WP_010578045.1 and WP_010578514.1 and WP_039941413.1 | -
Fructose-bisphosphate aldolase | D-Fructose 1,6-bisphosphate <-> Dihydroxyacetone phosphate + Glyceraldehyde 3-phosphate | cytosol | 4.1.2.13 | WP_010577809.1 | -
Triose-phosphate isomerase | Dihydroxyacetone phosphate <-> Glyceraldehyde 3-phosphate | cytosol | 5.3.1.1 | WP_010578287.1 or WP_039942530.1 | -
Glyceraldehyde-3-phosphate dehydrogenase | Glyceraldehyde 3-phosphate + Nicotinamide adenine dinucleotide + Phosphate <-> 3-Phospho-D-glyceroyl phosphate + H+ + Nicotinamide adenine dinucleotide - reduced | cytosol | 1.2.1.59 | WP_020984845.1 | -
Phosphoglycerate kinase | 3-Phospho-D-glycerate + ATP <-> 3-Phospho-D-glyceroyl phosphate + ADP | cytosol | 2.7.2.3 | WP_004503526.1 or WP_010578287.1 | -
Fructose-bisphosphatase | D-Fructose 1,6-bisphosphate + H2O -> D-Fructose 6-phosphate + Phosphate | cytosol | 3.1.3.11 | WP_010578163.1 | -
Glucose-6-phosphate isomerase | D-Glucose 6-phosphate <-> D-Fructose 6-phosphate | cytosol | 5.3.1.9 | WP_010576657.1 | -
Glycine-cleavage complex | Nicotinamide adenine dinucleotide + Dihydrolipolprotein -> H+ + Nicotinamide adenine dinucleotide - reduced + Lipoylprotein | cytosol | 1.8.1.4 | WP_010578514.1 or WP_039941571.1 | -
Hexokinase (D-glucose:ATP) | ATP + D-Glucose -> ADP + D-Glucose 6-phosphate + H+ | cytosol | 2.7.1.2 | WP_020983825.1 | -
PEPCK re | GTP + Oxaloacetate -> CO2 + GDP + Phosphoenolpyruvate | cytosol | 4.1.1.32 | WP_010577223.1 | -
Phosphoglycerate mutase | D-Glycerate 2-phosphate <-> 3-Phospho-D-glycerate | cytosol | 5.4.2.12 | WP_010577198.1 or WP_010579329.1 | -

Genes: WP_010576965.1, WP_010577993.1, WP_010577809.1, WP_010578163.1, WP_020984845.1, WP_010578514.1, WP_039941571.1, WP_020983825.1, WP_010578044.1, WP_010578045.1, WP_039941413.1, WP_010577223.1, WP_010576657.1, WP_004503526.1, WP_010578287.1, WP_010577198.1, WP_010579329.1, WP_010576444.1, WP_010579402.1, WP_039942530.1